Organism: Homo sapiens

Components:
- HOXC8 (Homeobox protein Hox-C8, UniProt P31273)
- MIGA2 (Mitoguardin 2, UniProt Q7L4E1)

hu.MAP: huMAP3_00868.1
Evidence: machine learning method evidence used in automatic assertion (ECO:0008004)

Complex: Predicted complex HOXC8-MIGA2
Complex Portal accession: CPX-19336